Molybdopterin biosynthesis in Pseudoduganella aquatica

Class: Cofactor biosynthesis. Proteins placed by automatic annotation (unreviewed entries).

Member: molybdopterin synthase (EC 2.8.1.12). Genes: moaE (GTP77_24075, A0A7X4HGN4)
  2 [molybdopterin-synthase sulfur-carrier protein]-C-terminal-Gly-aminoethanethioate + cyclic pyranopterin phosphate + H2O = molybdopterin + 2 [molybdopterin-synthase sulfur-carrier protein]-C-terminal Gly-Gly + 2 H(+) [RHEA:26333]
Member: molybdopterin adenylyltransferase (EC 2.7.7.75). Genes: GTP77_14240 (A0A7X4HDB8)
  molybdopterin + ATP + H(+) = adenylyl-molybdopterin + diphosphate [RHEA:31331]
Member: molybdopterin molybdotransferase (EC 2.10.1.1). Genes: GTP77_17530 (A0A7X4KNQ7)
  adenylyl-molybdopterin + molybdate = Mo-molybdopterin + AMP + H(+) [RHEA:35047]
Member: molybdopterin molybdotransferase (EC 2.10.1.1); molybdenum cofactor guanylyltransferase (EC 2.7.7.77). Genes: mobA (GTP77_19320, A0A7X4KNS1)
  adenylyl-molybdopterin + molybdate = Mo-molybdopterin + AMP + H(+) [RHEA:35047]
  Mo-molybdopterin + GTP + H(+) = Mo-molybdopterin guanine dinucleotide + diphosphate [RHEA:34243]
Member: GTP 3',8-cyclase (EC 4.1.99.22). Genes: moaA (GTP77_03060, A0A7X4KL23), moaA (GTP77_19325, A0A7X4KNQ0), moaA (GTP77_22710, A0A7X4KPF1)
  GTP + AH2 + S-adenosyl-L-methionine = (8S)-3',8-cyclo-7,8-dihydroguanosine 5'-triphosphate + 5'-deoxyadenosine + L-methionine + A + H(+) [RHEA:49576]
Member: cyclic pyranopterin monophosphate synthase (EC 4.6.1.17). Genes: moaC (GTP77_03755, A0A7X4KJU7)
  (8S)-3',8-cyclo-7,8-dihydroguanosine 5'-triphosphate = cyclic pyranopterin phosphate + diphosphate [RHEA:49580]
Other members. Genes: GTP77_20455 (A0A7X4HFQ2)
